# Lipid metabolism > phytosterol biosynthesis > plant sterol pathway

Organism: Oryza sativa Kitaake
Source: MapMan bin assignment (PLAZA 5.0)

Lipid metabolism > phytosterol biosynthesis > plant sterol pathway > sterol C-24 methyltransferase (3):
OsKitaake03g383400, OsKitaake03g029800, OsKitaake07g068600

Lipid metabolism > phytosterol biosynthesis > plant sterol pathway > obtusifoliol 14-alpha demethylase (9):
OsKitaake02g010300, OsKitaake02g146300, OsKitaake05g072400, OsKitaake05g162400, OsKitaake05g162500, OsKitaake05g162600, OsKitaake07g134600, OsKitaake07g193900, OsKitaake11g149300

Lipid metabolism > phytosterol biosynthesis > plant sterol pathway > sterol delta14 reductase (2):
OsKitaake01g164800 OsKitaake09g202600

Lipid metabolism > phytosterol biosynthesis > plant sterol pathway > sterol delta8-delta7 isomerase (2):
- OsKitaake01g002700
- OsKitaake06g171103

Lipid metabolism > phytosterol biosynthesis > plant sterol pathway > delta7-sterol C-5 desaturase (1):
- OsKitaake01g023400

Lipid metabolism > phytosterol biosynthesis > plant sterol pathway > sterol delta7 reductase (1):
- OsKitaake02g163500

Lipid metabolism > phytosterol biosynthesis > plant sterol pathway > sterol delta24 reductase (1):
OsKitaake10g086400

Lipid metabolism > phytosterol biosynthesis > plant sterol pathway > cyclopropylsterol isomerase (CPI) (1):
- OsKitaake11g109100

Lipid metabolism > phytosterol biosynthesis > plant sterol pathway > sterol C-22 desaturase (4):
- OsKitaake01g078500
- OsKitaake01g078700
- OsKitaake01g078600
- OsKitaake01g078400

Identifier: 5.5.1
Parent bin: Lipid metabolism > phytosterol biosynthesis
Child terms with annotated genes: Lipid metabolism > phytosterol biosynthesis > plant sterol pathway > sterol C-24 methyltransferase (3); Lipid metabolism > phytosterol biosynthesis > plant sterol pathway > obtusifoliol 14-alpha demethylase (9); Lipid metabolism > phytosterol biosynthesis > plant sterol pathway > sterol delta14 reductase (2); Lipid metabolism > phytosterol biosynthesis > plant sterol pathway > sterol delta8-delta7 isomerase (2); Lipid metabolism > phytosterol biosynthesis > plant sterol pathway > delta7-sterol C-5 desaturase (1); Lipid metabolism > phytosterol biosynthesis > plant sterol pathway > sterol delta7 reductase (1); Lipid metabolism > phytosterol biosynthesis > plant sterol pathway > sterol delta24 reductase (1); Lipid metabolism > phytosterol biosynthesis > plant sterol pathway > cyclopropylsterol isomerase (CPI) (1); Lipid metabolism > phytosterol biosynthesis > plant sterol pathway > sterol C-22 desaturase (4)
